Organism: Rattus norvegicus (translated from human by orthology)
Evidence: text mining, prediction, high-throughput screens or automatic expansion of pathway diagrams; not curated as such by hand

Text-mined or predicted regulation:
- Transcription factors without a cited paper, each regulates transcription of [this gene product]: Foxa1, Gata3 [PAZAR, DoRothEA confidence D]

Target: ENSRNOG00000068861
Identifier: D3ZGB2